ARTN
Organism: Sus scrofa

Receptors in cell-cell communication lists:
GFRA1: listed by ConnectomeDB2025; inferred from the human pair; PMID 9883723
GFRA3: listed by ConnectomeDB2025; inferred from the human pair; PMID 30853893, 9883723
NCAM1: listed by ConnectomeDB2025; inferred from the human pair; PMID 30853893
RET: listed by ConnectomeDB2025; inferred from the human pair; PMID 30853893, 9883723
SDC3: listed by ConnectomeDB2025; inferred from the human pair; PMID 21200028